Organism: Oryza alta
Source: MapMan bin assignment (PLAZA 5.0)

Genes assigned to this bin (2):
- GWHGAZTO006056
- GWHGAZTO058359

MapMan bin: Protein modification > glycosylation > N-linked glycosylation > dolichol-phosphate biosynthesis > dehydro-dolichyl diphosphate synthase (DPS)
Identifier: 18.1.1.1.2
Parent bin: Protein modification > glycosylation > N-linked glycosylation > dolichol-phosphate biosynthesis
